Ketogluconate Metabolism (SMP0463170)

Organism: Bacteroides nordii CL02T12C05
Category: Metabolite Pathway / Metabolic
Propagated by homology from SMP0002017

Description:
The ketogluconate metabolism starts with the degradation of 2,5-didehydro-D-gluconate either through a NADPH dependent 2,5-diketo-D-gluconate reductase resulting in the release of a NADP and 5-dehydro-D-gluconate or through a NADPH dependent 2,5-diketo-D-gluconate reductase protein complex resulting in the release of a NADP and a 2-keto-L-gulonate. The 2-keto-L-gulonate interacts with a NADPH 2-keto-L-gulonate reductase resulting in a NADP and a L-idonate. The L-idonate interacts with a NADP L-idonate 5-dehydrogenase resulting in the release of hydrogen ion, a NADPH and a 5-dehydro-D-gluconate. The 5-dehydro-D-gluconate interacts with a NADPH driven 5-keto-D-gluconate 5-reductase resulting in the release of a NADP and a D-gluconate. The other way to produce D-gluconate is by having 2,5-Didehydro-D-gluconate interacting with a NADPH and hydrogen ion resulting in the release of a NADP and a 2-keto-D-gluconate which then interact with NADPH a 2-keto-D-gluconate reductase resulting in a NADP and a D-gluconate The D-gluconate is phosphorylated by an ATP driven D-gluconate kinase resulting in a ADP, a hydrogen ion and a D-gluconate 6-phosphate. This compound can either join the Entner-Doudoroff pathway or be metabolized by a NADP dependent 6-phosphogluconate dehydrogenase resulting in a NADPH, a carbon dioxide and a D-ribulose 5-phosphate. The Entner-doudoroff pathway is dehydrated by a phosphogluconate dehydratase resulting in a water molecule and a 2-dehydro-3-deoxy-D-gluconate 6-phosphate. This compound then interacts with a 2-keto-3-deoxygluconate 6-phosphate aldolase resulting in a D-glyceraldehyde 3-phosphate and a pyruvic acid. The d-glyceraldehyde 3-phosphate is incorporated into a glycolysis while the pyruvic acid is decarboxylated into acetyl CoA

Proteins:
NADP-dependent oxidoreductase; Alkaline phosphatase; Dihydroxy-acid dehydratase; Aldolase; 6-phosphogluconate dehydrogenase, decarboxylating; Gluconate 5-dehydrogenase

Genes in the diagram:
HMPREF1068_02400, HMPREF1068_02158, HMPREF1068_01550, HMPREF1068_01402, HMPREF1068_02869, ilvD, HMPREF1068_02820, HMPREF1068_02074, HMPREF1068_00371

Compounds and other labels in the diagram:
2,5-Diketo-D-gluconate; 2-Keto-3-deoxy-6-phosphogluconic acid; 2-Keto-L-gluconate; 5-Keto-D-gluconate; Adenosine diphosphate; Adenosine triphosphate; Alcohol; Carbon dioxide; D-Glyceraldehyde 3-phosphate; D-Ribulose 5-phosphate; gluconate 6-phosphate; Gluconic acid; Hydrogen Ion; L-Idonate; NADP; NADPH; Protein; Pyruvic acid; Water